Target: L3mbtl2
Organism: Mus musculus (translated from human by orthology)
Identifier: P59178
Protein name: Lethal(3)malignant brain tumor-like protein 2

Regulation collected from pathway and interaction resources:
1. Atm (Serine-protein kinase ATM) activates L3mbtl2 [PhosphoSite, SIGNOR; PMID 29581593, 31225475]
2. Gm28043 activates L3mbtl2 [SIGNOR; PMID 31225475]
3. Rnf8 (E3 ubiquitin-protein ligase RNF8) activates L3mbtl2 [SIGNOR; PMID 31225475]
4. Binding partners, no direction known: Bend7 [HINT, HuRI, IntAct; PMID 26871637, 32296183]; Hdac3 [IntAct, Lit-BM-17; PMID 20385135]; Max [HINT, IntAct; PMID 25609649, 33961781]; Meaf6 [HINT, HPRD, HuRI, IntAct; PMID 33961781, 16189514, 32296183]; Paics [HINT, IntAct; PMID 26871637, 25416956]; Phf10 [HPRD, HuRI, IntAct, SPIKE; PMID 16189514, 25416956, 32296183]; Rnf2 [HINT, InnateDB; PMID 21596310, 33961781, 24457600]; Stac3 [HINT, IntAct; PMID 26871637, 25416956]; Stam2 [HPRD, HuRI, IntAct, SPIKE; PMID 16189514, 32296183, 16713569]